Protein homeostasis > proteolysis > serine-type peptidase activities > S8-class protease (subtilisin) families > protease (SBT2)
Physcomitrium patens, MapMan bin assignment (PLAZA 5.0)

Identifier: 19.4.2.1.2
Parent bin: Protein homeostasis > proteolysis > serine-type peptidase activities > S8-class protease (subtilisin) families

Genes assigned to this bin (7):
LOC112275964, LOC112278687, LOC112279492, LOC112284194, LOC112289705, LOC112291551, Pp3c6_20690
